Organism: Rossellomorea aquimaris. Proteins placed by automatic annotation (unreviewed entries).

Sub-pathway: iminoaspartate from L-aspartate (oxidase route)
Step 1 of 1: L-aspartate oxidase (EC 1.4.3.16). Genes: BHE18_19535 (A0A1J6WFQ5)
  L-aspartate + O2 = iminosuccinate + H2O2 [RHEA:25876]

Sub-pathway: nicotinate D-ribonucleotide from nicotinate
Step 1 of 1: nicotinate phosphoribosyltransferase (EC 6.3.4.21). Genes: BHE18_21265 (A0A1J6WXV1)
  5-phospho-alpha-D-ribose 1-diphosphate + nicotinate + ATP + H2O = nicotinate beta-D-ribonucleotide + ADP + phosphate + diphosphate [RHEA:36163]

Sub-pathway: quinolinate from L-kynurenine
Step 2 of 3: kynureninase (EC 3.7.1.3). Genes: kynU (BHE18_11485, A0A1J6WEM0)
  3-hydroxy-L-kynurenine + H2O = 3-hydroxyanthranilate + L-alanine + H(+) [RHEA:25143]
  L-kynurenine + H2O = anthranilate + L-alanine + H(+) [RHEA:16813]

Sub-pathway: quinolinate from iminoaspartate
Step 1 of 1: quinolinate synthase (EC 2.5.1.72). Genes: nadA (BHE18_19525, A0A1J6VXZ5)
  iminosuccinate + dihydroxyacetone phosphate = quinolinate + phosphate + 2 H2O + H(+) [RHEA:25888]

Sub-pathway: nicotinate D-ribonucleotide from quinolinate
Step 1 of 1: nicotinate-nucleotide diphosphorylase (carboxylating) (EC 2.4.2.19). Genes: BHE18_19530 (A0A1J6WS19)
  nicotinate beta-D-ribonucleotide + CO2 + diphosphate = quinolinate + 5-phospho-alpha-D-ribose 1-diphosphate + 2 H(+) [RHEA:12733]

Sub-pathway: deamido-NAD(+) from nicotinate D-ribonucleotide
Step 1 of 1: nicotinate-nucleotide adenylyltransferase (EC 2.7.7.18). Genes: nadD (BHE18_19110, A0A1J6WRU8)
  nicotinate beta-D-ribonucleotide + ATP + H(+) = deamido-NAD(+) + diphosphate [RHEA:22860]

Sub-pathway: NAD(+) from deamido-NAD(+) (ammonia route)
Step 1 of 1: NAD(+) synthase (EC 6.3.1.5). Genes: nadE (BHE18_21260, A0A1J6W3D0)
  deamido-NAD(+) + NH4(+) + ATP = AMP + diphosphate + NAD(+) + H(+) [RHEA:21188]

Pathway: NAD(+) biosynthesis (cofactor biosynthesis) in Rossellomorea aquimaris.
